A KEGG organism pathway
Organism: Vibrio anguillarum NB10 (Prokaryotes > Bacteria > other Gammaproteobacteria > Vibrio)
Derived from the reference map by orthology, which does not show that the pathway is active here.

Reaction sequence 1
1) GTP => Formamidopyrimidine nucleoside triphosphate. GTP + H2O <=> Formamidopyrimidine nucleoside triphosphate (R00428, EC 3.5.4.16). Catalysed by GTP cyclohydrolase IA: folE (VANGNB10_cII0550c).
2) Formamidopyrimidine nucleoside triphosphate => 2,5-Diaminopyrimidine nucleoside triphosphate. Formamidopyrimidine nucleoside triphosphate + H2O <=> 2,5-Diaminopyrimidine nucleoside triphosphate + Formate (R05046, EC 3.5.4.16). Catalysed by GTP cyclohydrolase IA: folE.
3) 2,5-Diaminopyrimidine nucleoside triphosphate <=> 2,5-Diamino-6-(5'-triphosphoryl-3',4'-trihydroxy-2'-oxopentyl)-amino-4-oxopyrimidine (R05048, EC 3.5.4.16). Catalysed by GTP cyclohydrolase IA: folE.
4) 2,5-Diamino-6-(5'-triphosphoryl-3',4'-trihydroxy-2'-oxopentyl)-amino-4-oxopyrimidine => 7,8-Dihydroneopterin 3'-triphosphate. 7,8-Dihydroneopterin 3'-triphosphate + H2O <=> 2,5-Diamino-6-(5'-triphosphoryl-3',4'-trihydroxy-2'-oxopentyl)-amino-4-oxopyrimidine (R04639, EC 3.5.4.16). Catalysed by GTP cyclohydrolase IA: folE.
5) 7,8-Dihydroneopterin 3'-triphosphate => 6-Carboxy-5,6,7,8-tetrahydropterin. 7,8-Dihydroneopterin 3'-triphosphate + H2O <=> 6-Carboxy-5,6,7,8-tetrahydropterin + Acetaldehyde + Triphosphate (R09959, EC 4.1.2.50). Catalysed by 6-pyruvoyltetrahydropterin/6-carboxytetrahydropterin synthase: queD (VANGNB10_cI1399c).
6) 6-Carboxy-5,6,7,8-tetrahydropterin => 7-Carboxy-7-carbaguanine. 6-Carboxy-5,6,7,8-tetrahydropterin <=> 7-Carboxy-7-carbaguanine + Ammonia (R10002, EC 4.3.99.3). Catalysed by 7-carboxy-7-deazaguanine synthase: VANGNB10_cI1226.
7) 7-Carboxy-7-carbaguanine => 7-Cyano-7-carbaguanine. 2 ATP + Ammonia + 7-Carboxy-7-carbaguanine <=> 2 AMP + 2 Diphosphate + 7-Cyano-7-carbaguanine (R09978, EC 6.3.4.20). Catalysed by 7-cyano-7-deazaguanine synthase: queC (VANGNB10_cI1227).
8) 7-Cyano-7-carbaguanine => 7-Aminomethyl-7-carbaguanine. 7-Aminomethyl-7-carbaguanine + 2 NADP+ <=> 7-Cyano-7-carbaguanine + 2 NADPH + 2 H+ (R07605, EC 1.7.1.13). Catalysed by 7-cyano-7-deazaguanine reductase: queF (VANGNB10_cI0778c).

Reaction sequence 2
1) GTP => (8S)-3',8-Cyclo-7,8-dihydroguanosine 5'-triphosphate. GTP + S-Adenosyl-L-methionine + Reduced acceptor <=> (8S)-3',8-Cyclo-7,8-dihydroguanosine 5'-triphosphate + 5'-Deoxyadenosine + L-Methionine + Acceptor (R09394, EC 4.1.99.22). Catalysed by GTP 3',8-cyclase: moaA (VANGNB10_cI0903).
2) (8S)-3',8-Cyclo-7,8-dihydroguanosine 5'-triphosphate => Precursor Z. (8S)-3',8-Cyclo-7,8-dihydroguanosine 5'-triphosphate + H2O <=> Precursor Z + Diphosphate (R11372, EC 4.6.1.17). Catalysed by cyclic pyranopterin monophosphate synthase: moaC (VANGNB10_cI0905).
3) Precursor Z => Molybdopterin. Precursor Z + 2 Thiocarboxy-[sulfur-carrier protein] <=> Molybdopterin + 2 Sulfur-carrier protein (R09395, EC 2.8.1.12). Catalysed by molybdopterin synthase catalytic subunit: moaE (VANGNB10_cI0907).
4) Molybdopterin => Adenylated molybdopterin. ATP + Molybdopterin <=> Diphosphate + Adenylated molybdopterin (R09726, EC 2.7.7.75). Catalysed by molybdopterin adenylyltransferase: moaB (VANGNB10_cI0904).
5) Adenylated molybdopterin => Molybdoenzyme molybdenum cofactor. Adenylated molybdopterin + Molybdate <=> Molybdoenzyme molybdenum cofactor + AMP + H2O (R09735, EC 2.10.1.1). Catalysed by molybdopterin molybdotransferase: moeA (VANGNB10_cII0551).

Reaction sequence 3 (genes listed for only part of it)
1) GTP => Formamidopyrimidine nucleoside triphosphate. Reaction R00428 (folE), as in step 1 of reaction sequence 1.
2) Formamidopyrimidine nucleoside triphosphate => 2,5-Diaminopyrimidine nucleoside triphosphate. Reaction R05046 (folE), as in step 2 of reaction sequence 1.
3) 2,5-Diaminopyrimidine nucleoside triphosphate => 2,5-Diamino-6-(5'-triphosphoryl-3',4'-trihydroxy-2'-oxopentyl)-amino-4-oxopyrimidine. Reaction R05048 (folE), as in step 3 of reaction sequence 1.
4) 2,5-Diamino-6-(5'-triphosphoryl-3',4'-trihydroxy-2'-oxopentyl)-amino-4-oxopyrimidine => 7,8-Dihydroneopterin 3'-triphosphate. Reaction R04639 (folE), as in step 4 of reaction sequence 1.
5) 7,8-Dihydroneopterin 3'-triphosphate => Dihydroneopterin phosphate. Reaction R04638. No gene is listed for this step.
6) Dihydroneopterin phosphate => 7,8-Dihydroneopterin. Reaction R04621. No gene is listed for this step.
7) 7,8-Dihydroneopterin => 6-(Hydroxymethyl)-7,8-dihydropterin. 7,8-Dihydroneopterin <=> Glycolaldehyde + 6-(Hydroxymethyl)-7,8-dihydropterin (R03504, EC 4.1.2.25). Catalysed by 7,8-dihydroneopterin aldolase/epimerase/oxygenase: folB (VANGNB10_cI0430).
8) 6-(Hydroxymethyl)-7,8-dihydropterin => 6-Hydroxymethyl-7,8-dihydropterin diphosphate. ATP + 6-(Hydroxymethyl)-7,8-dihydropterin <=> AMP + 6-Hydroxymethyl-7,8-dihydropterin diphosphate (R03503, EC 2.7.6.3). Catalysed by 2-amino-4-hydroxy-6-hydroxymethyldihydropteridine diphosphokinase: folK-1 (VANGNB10_cI0431), folK (VANGNB10_cI0493c).
9) From the product of step 7: 6-(Hydroxymethyl)-7,8-dihydropterin => Dihydropteroate. 6-(Hydroxymethyl)-7,8-dihydropterin + 4-Aminobenzoate <=> Dihydropteroate + H2O (R03066, EC 2.5.1.15). Catalysed by dihydropteroate synthase: folP (VANGNB10_cI0537).
10) From the product of step 8: 6-Hydroxymethyl-7,8-dihydropterin diphosphate => Dihydropteroate. 6-Hydroxymethyl-7,8-dihydropterin diphosphate + 4-Aminobenzoate <=> Diphosphate + Dihydropteroate (R03067, EC 2.5.1.15). Catalysed by dihydropteroate synthase: folP.
11) Dihydropteroate => Dihydrofolate. ATP + Dihydropteroate + L-Glutamate <=> ADP + Orthophosphate + Dihydrofolate (R02237, EC 6.3.2.12, 6.3.2.17). Catalysed by dihydrofolate synthase / folylpolyglutamate synthase: folC (VANGNB10_cI0872).
12) Dihydrofolate <=> Tetrahydrofolate. Tetrahydrofolate + NAD+ <=> Dihydrofolate + NADH + H+ (R00936, EC 1.5.1.3). Catalysed by dihydrofolate reductase: dhfRIII (VANGNB10_cI0316). Alternatively: Tetrahydrofolate + NADP+ <=> Dihydrofolate + NADPH + H+ (R00939, EC 1.5.1.3). Catalysed by dihydrofolate reductase: dhfRIII.

Further reactions
- GTP => 2,5-Diamino-6-(5-phospho-D-ribosylamino)pyrimidin-4(3H)-one. GTP + 4 H2O <=> Formate + 2,5-Diamino-6-(5-phospho-D-ribosylamino)pyrimidin-4(3H)-one + 2 Orthophosphate (R00425, EC 3.5.4.25). Catalysed by GTP cyclohydrolase II: ribA (VANGNB10_cI1428c); 3,4-dihydroxy 2-butanone 4-phosphate synthase / GTP cyclohydrolase II: ribBA (VANGNB10_cI2055c).
- 7,8-Dihydroneopterin 3'-triphosphate => 6-Pyruvoyltetrahydropterin. 7,8-Dihydroneopterin 3'-triphosphate <=> 6-Pyruvoyltetrahydropterin + Triphosphate (R04286, EC 4.2.3.12). Catalysed by 6-pyruvoyltetrahydropterin/6-carboxytetrahydropterin synthase: queD.
- 7,8-Dihydroneopterin => 7,8-Dihydroxanthopterin. 7,8-Dihydroneopterin + Oxygen <=> 7,8-Dihydroxanthopterin + Formate + Glycolaldehyde (R11037, EC 1.13.11.81). Catalysed by 7,8-dihydroneopterin aldolase/epimerase/oxygenase: folB.
- 7,8-Dihydroneopterin <=> 7,8-Dihydromonapterin (R11073, EC 5.1.99.8). Catalysed by 7,8-dihydroneopterin aldolase/epimerase/oxygenase: folB.
- Dihydrofolate <=> Folate. Dihydrofolate + NAD+ <=> Folate + NADH + H+ (R02235, EC 1.5.1.3). Catalysed by dihydrofolate reductase: dhfRIII.
- Folate => Tetrahydrofolate. Tetrahydrofolate + 2 NAD+ <=> Folate + 2 NADH + 2 H+ (R00937, EC 1.5.1.3). Catalysed by dihydrofolate reductase: dhfRIII.
- Tetrahydrofolate <=> THF-L-glutamate. ATP + Tetrahydrofolate + L-Glutamate <=> ADP + Orthophosphate + THF-L-glutamate (R00942, EC 6.3.2.17). Catalysed by dihydrofolate synthase / folylpolyglutamate synthase: folC.
- Folate => Tetrahydrofolate. Tetrahydrofolate + 2 NADP+ <=> Folate + 2 NADPH + 2 H+ (R00940, EC 1.5.1.3). Catalysed by dihydrofolate reductase: dhfRIII.
- Dihydrofolate <=> Folate. Dihydrofolate + NADP+ <=> Folate + NADPH + H+ (R02236, EC 1.5.1.3). Catalysed by dihydrofolate reductase: dhfRIII.
- Tetrahydrobiopterin => 4a-Hydroxytetrahydrobiopterin. L-Phenylalanine + Tetrahydrobiopterin + Oxygen <=> L-Tyrosine + 4a-Hydroxytetrahydrobiopterin (R07211, EC 1.14.16.1). Catalysed by phenylalanine-4-hydroxylase: phhA (VANGNB10_cII0203).
- 4a-Hydroxytetrahydrobiopterin => Dihydrobiopterin. 4a-Hydroxytetrahydrobiopterin <=> Dihydrobiopterin + H2O (R04734, EC 4.2.1.96). Catalysed by 4a-hydroxytetrahydrobiopterin dehydratase: VANGNB10_cII0204.
- 7,8-Dihydrobiopterin => Tetrahydrobiopterin. Tetrahydrobiopterin + NADP+ <=> 7,8-Dihydrobiopterin + NADPH + H+ (R11765, EC 1.5.1.3). Catalysed by dihydrofolate reductase: dhfRIII.
- Molybdoenzyme molybdenum cofactor => Guanylyl molybdenum cofactor. Molybdoenzyme molybdenum cofactor + GTP <=> Guanylyl molybdenum cofactor + Diphosphate (R11581, EC 2.7.7.77). Catalysed by molybdenum cofactor guanylyltransferase: mobA (VANGNB10_cI1298).
- Chorismate => 4-Amino-4-deoxychorismate. Chorismate + L-Glutamine <=> 4-Amino-4-deoxychorismate + L-Glutamate (R01716, EC 2.6.1.85). Catalysed by para-aminobenzoate synthetase component II: pabA (VANGNB10_cI2370c); para-aminobenzoate synthetase component I: pabB (VANGNB10_cI1393).
- 4-Amino-4-deoxychorismate => 4-Aminobenzoate. 4-Amino-4-deoxychorismate <=> 4-Aminobenzoate + Pyruvate (R05553, EC 4.1.3.38). Catalysed by 4-amino-4-deoxychorismate lyase: pabC (VANGNB10_cI1831c).
- THF-polyglutamate <=> THF-polyglutamate. ATP + THF-polyglutamate(n) + L-Glutamate <=> ADP + Orthophosphate + THF-polyglutamate(n+1) (R04241, EC 6.3.2.17). Catalysed by dihydrofolate synthase / folylpolyglutamate synthase: folC.

The pathway described above: Folate biosynthesis - Vibrio anguillarum NB10
KEGG pathway vau00790
Class: Metabolism > Metabolism of cofactors and vitamins

Modules complete in this genome
- Molybdenum cofactor biosynthesis, GTP => molybdenum cofactor (M00880)
- PreQ1 biosynthesis, GTP => 7-Aminomethyl-7-deazaguanine (M00988)
